Organism: Oryza sativa Japonica Group
Source: MapMan bin assignment (MapMan store resource 541)

SRP (signal recognition particle) complex (7):
- LOC4324712 (signal recognition particle subunit SRP54 2)
- LOC4324904 (uncharacterized LOC4324904)
- LOC4340957 (signal recognition particle 19 kDa protein-like)
- LOC4340680 (signal recognition particle 9 kDa protein)
- LOC4345269 (uncharacterized LOC4345269)
- LOC4339274 (signal recognition particle subunit SRP54 2)
- LOC4337050 (signal recognition particle 14 kDa protein-like)

SRP (signal recognition particle) receptor complex (3):
- LOC_Os06g27870
- LOC4346082 (uncharacterized LOC4346082)
- LOC4345847 (uncharacterized LOC4345847)

Sec61 subcomplex (12):
- LOC4332042 (uncharacterized LOC4332042)
- LOC107276128 (uncharacterized LOC107276128)
- LOC9269540 (protein transport protein Sec61 subunit beta)
- LOC4346811 (uncharacterized LOC4346811)
- LOC_Os04g22300
- LOC_Os03g31340
- LOC4341707 (protein transport protein Sec61 subunit gamma-like)
- LOC4328492 (protein transport protein Sec61 subunit gamma-like)
- LOC9271333 (protein transport protein Sec61 subunit beta)
- LOC9266625 (protein transport protein Sec61 subunit beta)
- LOC4327929 (protein transport protein Sec61 subunit beta)
- LOC4346809 (uncharacterized LOC4346809)

Accessory component Sec62 (1):
LOC4329219

Accessory component Sec63 (1):
LOC4335435

Accessory component TPR7 (2):
- LOC4335913 (outer envelope protein 61)
- LOC4342455 (outer envelope protein 61)

MapMan bin: Protein translocation > endoplasmic reticulum > co-translational insertion system
Identifier: 23.3.1
Parent bin: Protein translocation > endoplasmic reticulum
Child terms with annotated genes: Protein translocation > endoplasmic reticulum > co-translational insertion system > SRP (signal recognition particle) complex (7); Protein translocation > endoplasmic reticulum > co-translational insertion system > SRP (signal recognition particle) receptor complex (3); Protein translocation > endoplasmic reticulum > co-translational insertion system > Sec61 subcomplex (12); Protein translocation > endoplasmic reticulum > co-translational insertion system > accessory component Sec62 (1); Protein translocation > endoplasmic reticulum > co-translational insertion system > accessory component Sec63 (1); Protein translocation > endoplasmic reticulum > co-translational insertion system > accessory component TPR7 (2)
